Pathway: Lysine biosynthesis - Streptomyces poriferorum
KEGG pathway spof00300
Organism: Streptomyces poriferorum (Prokaryotes > Bacteria > Actinomycetota > Streptomyces)
Projected from a reference pathway through KEGG orthologs, so not all of it need apply to this organism.
Class: Metabolism > Amino acid metabolism

## Lysine biosynthesis, succinyl-DAP pathway, aspartate => lysine (module M00016, complete in this genome)
1. L-Aspartate => 4-Phospho-L-aspartate. ATP + L-Aspartate <=> ADP + 4-Phospho-L-aspartate (R00480, EC 2.7.2.4). Catalysed by aspartate kinase: P8A21_18260.
2. 4-Phospho-L-aspartate => L-Aspartate 4-semialdehyde. L-Aspartate 4-semialdehyde + Orthophosphate + NADP+ <=> 4-Phospho-L-aspartate + NADPH + H+ (R02291, EC 1.2.1.11). Catalysed by aspartate-semialdehyde dehydrogenase: P8A21_12770, P8A21_18255.
3. L-Aspartate 4-semialdehyde => (2S,4S)-4-Hydroxy-2,3,4,5-tetrahydrodipicolinate. L-Aspartate 4-semialdehyde + Pyruvate <=> (2S,4S)-4-Hydroxy-2,3,4,5-tetrahydrodipicolinate + H2O (R10147, EC 4.3.3.7). Catalysed by 4-hydroxy-tetrahydrodipicolinate synthase: P8A21_00295, P8A21_08905, dapA (P8A21_08970), dapA (P8A21_29585), P8A21_31800, P8A21_31870.
4. (2S,4S)-4-Hydroxy-2,3,4,5-tetrahydrodipicolinate => 2,3,4,5-Tetrahydrodipicolinate. 2,3,4,5-Tetrahydrodipicolinate + NAD+ + H2O <=> (2S,4S)-4-Hydroxy-2,3,4,5-tetrahydrodipicolinate + NADH + H+ (R04198, EC 1.17.1.8). Catalysed by 4-hydroxy-tetrahydrodipicolinate reductase: dapB (P8A21_29560). Alternatively: 2,3,4,5-Tetrahydrodipicolinate + NADP+ + H2O <=> (2S,4S)-4-Hydroxy-2,3,4,5-tetrahydrodipicolinate + NADPH + H+ (R04199, EC 1.17.1.8). Catalysed by 4-hydroxy-tetrahydrodipicolinate reductase: dapB.
5. 2,3,4,5-Tetrahydrodipicolinate => N-Succinyl-2-L-amino-6-oxoheptanedioate. Succinyl-CoA + 2,3,4,5-Tetrahydrodipicolinate + H2O <=> CoA + N-Succinyl-2-L-amino-6-oxoheptanedioate (R04365, EC 2.3.1.117). Catalysed by 2,3,4,5-tetrahydropyridine-2,6-dicarboxylate N-succinyltransferase: dapD (P8A21_08975).
6. N-Succinyl-2-L-amino-6-oxoheptanedioate <=> N-Succinyl-LL-2,6-diaminoheptanedioate. N-Succinyl-LL-2,6-diaminoheptanedioate + 2-Oxoglutarate <=> N-Succinyl-2-L-amino-6-oxoheptanedioate + L-Glutamate (R04475, EC 2.6.1.17). Catalysed by acetylornithine/N-succinyldiaminopimelate aminotransferase: P8A21_06930; N-succinyldiaminopimelate aminotransferase: P8A21_18460.
7. N-Succinyl-LL-2,6-diaminoheptanedioate => LL-2,6-Diaminoheptanedioate. N-Succinyl-LL-2,6-diaminoheptanedioate + H2O <=> Succinate + LL-2,6-Diaminoheptanedioate (R02734, EC 3.5.1.18). Catalysed by succinyl-diaminopimelate desuccinylase: dapE (P8A21_26340).
8. LL-2,6-Diaminoheptanedioate <=> meso-2,6-Diaminoheptanedioate (R02735, EC 5.1.1.7). Catalysed by diaminopimelate epimerase: dapF (P8A21_29820).
9. meso-2,6-Diaminoheptanedioate => L-Lysine. meso-2,6-Diaminoheptanedioate <=> L-Lysine + CO2 (R00451, EC 4.1.1.20). Catalysed by diaminopimelate decarboxylase: P8A21_14380, lysA (P8A21_27395), P8A21_27935, lysA (P8A21_30940), P8A21_36165.

## Further reactions
- meso-2,6-Diaminoheptanedioate => UDP-N-acetylmuramoyl-L-alanyl-gamma-D-glutamyl-meso-2,6-diaminopimelate. ATP + UDP-N-acetylmuramoyl-L-alanyl-D-glutamate + meso-2,6-Diaminoheptanedioate <=> ADP + Orthophosphate + UDP-N-acetylmuramoyl-L-alanyl-gamma-D-glutamyl-meso-2,6-diaminopimelate (R02788, EC 6.3.2.13). Catalysed by UDP-N-acetylmuramoyl-L-alanyl-D-glutamate--2,6-diaminopimelate ligase: P8A21_09995, P8A21_38360.
- UDP-N-acetylmuramoyl-L-alanyl-gamma-D-glutamyl-meso-2,6-diaminopimelate => UDP-N-acetylmuramoyl-L-alanyl-D-glutamyl-6-carboxy-L-lysyl-D-alanyl-D-alanine. ATP + UDP-N-acetylmuramoyl-L-alanyl-gamma-D-glutamyl-meso-2,6-diaminopimelate + D-Alanyl-D-alanine <=> ADP + Orthophosphate + UDP-N-acetylmuramoyl-L-alanyl-D-glutamyl-6-carboxy-L-lysyl-D-alanyl-D-alanine (R04617, EC 6.3.2.10). Catalysed by UDP-N-acetylmuramoyl-tripeptide--D-alanyl-D-alanine ligase: murF (P8A21_09990).
- L-Homoserine <=> L-Aspartate 4-semialdehyde. L-Homoserine + NAD+ <=> L-Aspartate 4-semialdehyde + NADH + H+ (R01773, EC 1.1.1.3). Catalysed by homoserine dehydrogenase: P8A21_27400.
- L-Homoserine <=> L-Aspartate 4-semialdehyde. L-Homoserine + NADP+ <=> L-Aspartate 4-semialdehyde + NADPH + H+ (R01775, EC 1.1.1.3). Catalysed by homoserine dehydrogenase: P8A21_27400.

## Modules complete in this genome
- Lysine biosynthesis, succinyl-DAP pathway, aspartate => lysine (M00016)
